A KEGG organism pathway
Organism: Candidatus Phycorickettsia trachydisci (Prokaryotes > Bacteria > Alphaproteobacteria > Phycorickettsia)
Genes are placed on KEGG's reference pathway by orthology. The organism may not use every step.

Reaction sequence 1 (genes listed for only part of it)
Step 1: UDP-N-acetyl-alpha-D-glucosamine => UDP-3-O-(3-hydroxytetradecanoyl)-N-acetylglucosamine. (3R)-3-Hydroxytetradecanoyl-[acyl-carrier protein] + UDP-N-acetyl-alpha-D-glucosamine <=> Acyl-carrier protein + UDP-3-O-(3-hydroxytetradecanoyl)-N-acetylglucosamine (R04567, EC 2.3.1.129). Catalysed by UDP-N-acetylglucosamine acyltransferase: phytr_6690.
Step 2: UDP-3-O-(3-hydroxytetradecanoyl)-N-acetylglucosamine => UDP-3-O-(3-hydroxytetradecanoyl)-D-glucosamine. UDP-3-O-(3-hydroxytetradecanoyl)-N-acetylglucosamine + H2O <=> UDP-3-O-(3-hydroxytetradecanoyl)-D-glucosamine + Acetate (R04587, EC 3.5.1.108). Catalysed by UDP-3-O-[3-hydroxymyristoyl] N-acetylglucosamine deacetylase: phytr_8740.
Step 3: UDP-3-O-(3-hydroxytetradecanoyl)-D-glucosamine => UDP-2,3-bis(3-hydroxytetradecanoyl)glucosamine. UDP-3-O-(3-hydroxytetradecanoyl)-D-glucosamine + (3R)-3-Hydroxytetradecanoyl-[acyl-carrier protein] <=> UDP-2,3-bis(3-hydroxytetradecanoyl)glucosamine + Acyl-carrier protein (R04550, EC 2.3.1.191). Catalysed by UDP-3-O-[3-hydroxymyristoyl] glucosamine N-acyltransferase: phytr_8260.
Step 4: UDP-2,3-bis(3-hydroxytetradecanoyl)glucosamine => Lipid X. UDP-2,3-bis(3-hydroxytetradecanoyl)glucosamine + H2O <=> UMP + Lipid X (R04549, EC 3.6.1.54). Catalysed by UDP-2,3-diacylglucosamine hydrolase: phytr_8240.
Step 5: UDP-2,3-bis(3-hydroxytetradecanoyl)glucosamine + Lipid X => Lipid A disaccharide. UDP-2,3-bis(3-hydroxytetradecanoyl)glucosamine + Lipid X <=> UDP + Lipid A disaccharide (R04606, EC 2.4.1.182). Catalysed by lipid-A-disaccharide synthase: phytr_5090.
Step 6: Lipid A disaccharide => 2,3,2'3'-Tetrakis(3-hydroxytetradecanoyl)-D-glucosaminyl-1,6-beta-D-glucosamine 1,4'-bisphosphate. ATP + Lipid A disaccharide <=> ADP + 2,3,2'3'-Tetrakis(3-hydroxytetradecanoyl)-D-glucosaminyl-1,6-beta-D-glucosamine 1,4'-bisphosphate (R04657, EC 2.7.1.130). Catalysed by tetraacyldisaccharide 4'-kinase: phytr_8870.
Step 7: 2,3,2'3'-Tetrakis(3-hydroxytetradecanoyl)-D-glucosaminyl-1,6-beta-D-glucosamine 1,4'-bisphosphate => 3-Deoxy-D-manno-octulosonyl-lipid IV(A). 2,3,2'3'-Tetrakis(3-hydroxytetradecanoyl)-D-glucosaminyl-1,6-beta-D-glucosamine 1,4'-bisphosphate + CMP-3-deoxy-D-manno-octulosonate <=> 3-Deoxy-D-manno-octulosonyl-lipid IV(A) + CMP (R04658, EC 2.4.99.12). Catalysed by 3-deoxy-D-manno-octulosonic-acid transferase: phytr_8880.
Step 8: 3-Deoxy-D-manno-octulosonyl-lipid IV(A) => KDO2-lipid IVA. 3-Deoxy-D-manno-octulosonyl-lipid IV(A) + CMP-3-deoxy-D-manno-octulosonate <=> KDO2-lipid IVA + CMP (R05074, EC 2.4.99.13). Catalysed by 3-deoxy-D-manno-octulosonic-acid transferase: phytr_8880.
Step 9: KDO2-lipid IVA => Lauroyl-KDO2-lipid IV(A). Reaction R05146. No gene is listed for this step.
Step 10: Lauroyl-KDO2-lipid IV(A) => KDO2-lipid A. Reaction R05075. No gene is listed for this step.

Further reactions
3-Deoxy-D-manno-octulosonyl-lipid IV(A) + CMP-3-deoxy-D-manno-octulosonate <=> Di[3-deoxy-D-manno-octulosonyl]-lipid IV(A) + CMP (R06285, EC 2.4.99.13). Catalysed by 3-deoxy-D-manno-octulosonic-acid transferase: phytr_8880.

This pathway is Lipopolysaccharide biosynthesis - Candidatus Phycorickettsia trachydisci.
KEGG pathway ptc00540
Class: Metabolism > Glycan biosynthesis and metabolism
